Organism: Corynebacterium sphenisci DSM 44792. Proteins placed by automatic annotation (unreviewed entries).

Sub-pathway: CO(2) and NH(3) from urea (urease route)
Step 1 of 1: urease (EC 3.5.1.5). Genes: ureA (CSPHI_07350, A0A1L7CYD2), ureC (CSPHI_07365, A0A1L7CYJ1)
  urea + 2 H2O + H(+) = hydrogencarbonate + 2 NH4(+) [RHEA:20557]

Pathway: urea degradation (nitrogen metabolism) in Corynebacterium sphenisci DSM 44792.
